Organism: Ectopseudomonas chengduensis. Proteins placed by automatic annotation (unreviewed entries).

Other members. Genes: SAMN05216576_101381 (A0A1G6IQZ6)

Pathway: alkane degradation (hydrocarbon metabolism) in Ectopseudomonas chengduensis.
